Folate biosynthesis in Spirochaeta africana DSM 8902

Genome GCF_000242595.2 (Spirochaetota); 6 of 9 orthologous groups present.

- FolE2, GTP cyclohydrolase II (COG1469; EC 3.5.4.16): SPIAF_RS07990 (WP_014455659.1, 274 aa)
- NIF3, GTP cyclohydrolase II (COG0327; EC 3.5.4.16): SPIAF_RS01155 (WP_014454337.1, 253 aa)
- FolB, Dihydroneopterin aldolase (COG1539; EC 4.1.2.25): SPIAF_RS06300 (WP_014455335.1, 120 aa)
- FolK, 7,8-dihydro-6-hydroxymethylpterin-pyrophosphokinase (COG0801; EC 2.7.6.3): SPIAF_RS07500 (WP_014455562.1, 195 aa)
- FolP, Dihydropteroate synthase (COG0294; EC 2.5.1.15): SPIAF_RS05320 (WP_014455151.1, 276 aa)
- FolC, Folylpolyglutamate synthase/Dihydrofolate synthase (COG0285; EC 6.3.2.12;EC 6.3.2.17): SPIAF_RS07005 (WP_014455468.1, 447 aa)
Not found in this genome: FolE (COG0302), PhoA (COG1785), FolA (COG0262)
